L-tryptophan biosynthesis in Cohnella luojiensis

Class: Amino-acid biosynthesis. Proteins placed by automatic annotation (unreviewed entries).

Sub-pathway: L-tryptophan from chorismate
Step 1 of 5: anthranilate synthase (EC 4.1.3.27). Genes: trpE (E2980_04420, A0A4Y8M4D6)
  chorismate + L-glutamine = anthranilate + pyruvate + L-glutamate + H(+) [RHEA:21732]
Step 2 of 5: anthranilate phosphoribosyltransferase (EC 2.4.2.18). Genes: trpD (E2980_04425, A0A4Y8M5T1)
  N-(5-phospho-beta-D-ribosyl)anthranilate + diphosphate = 5-phospho-alpha-D-ribose 1-diphosphate + anthranilate [RHEA:11768]
Step 3 of 5: phosphoribosylanthranilate isomerase (EC 5.3.1.24). Genes: trpF (E2980_04435, A0A4Y8M8C4)
  N-(5-phospho-beta-D-ribosyl)anthranilate = 1-(2-carboxyphenylamino)-1-deoxy-D-ribulose 5-phosphate [RHEA:21540]
Step 4 of 5: indole-3-glycerol-phosphate synthase (EC 4.1.1.48). Genes: trpC (E2980_04430, A0A4Y8M3G7)
  1-(2-carboxyphenylamino)-1-deoxy-D-ribulose 5-phosphate + H(+) = (1S,2R)-1-C-(indol-3-yl)glycerol 3-phosphate + CO2 + H2O [RHEA:23476]
Step 5 of 5: tryptophan synthase (EC 4.2.1.20). Genes: trpB (E2980_04440, A0A4Y8M500), trpA (E2980_04445, A0A4Y8M657)
  (1S,2R)-1-C-(indol-3-yl)glycerol 3-phosphate + L-serine = D-glyceraldehyde 3-phosphate + L-tryptophan + H2O [RHEA:10532]
